Organism: Spirodela polyrhiza
Source: MapMan bin assignment (MapMan store resource 545)

Subgroup 1 (6):
spipo12g0053200, spipo14g0033200, spipo15g0037300, spipo21g0022400, spipo21g0033700, spipo28g0018300

Subgroup 2 (13):
spipo0g0080700, spipo15g0024000, spipo19g0032500, spipo19g0036500, spipo23g0037400, spipo24g0030800, spipo2g0120900, spipo3g0113500, spipo4g0094400, spipo5g0025300, spipo8g0068000, spipo8g0068100, spipo9g0045800

Subgroup 3 (5):
spipo17g0015200, spipo7g0021100, spipo5g0009500, spipo13g0035600, spipo2g0083800

Subgroup 4 (8):
spipo3g0099200 spipo2g0075500 spipo2g0066800 spipo7g0038500 spipo4g0109100 spipo3g0002800 spipo13g0034400 spipo16g0008800

MapMan bin: Protein modification > phosphorylation > STE protein kinase superfamily
Identifier: 18.4.2
Parent bin: Protein modification > phosphorylation
Child terms with annotated genes: Protein modification > phosphorylation > STE protein kinase superfamily > protein kinase (MAPKK) (6); Protein modification > phosphorylation > STE protein kinase superfamily > protein kinase (MAP3K-MEKK) (13); Protein modification > phosphorylation > STE protein kinase superfamily > protein kinase (MAP4K) (5); Protein modification > phosphorylation > STE protein kinase superfamily > protein kinase (MAP3K-WNK) (8)
